FAD biosynthesis in Rhizobium pisi

Class: Cofactor biosynthesis. Proteins placed by automatic annotation (unreviewed entries).

Sub-pathway: FAD from FMN
Step 1 of 1: FAD synthase (EC 2.7.7.2); riboflavin kinase (EC 2.7.1.26). Genes: FHS26_001412 (A0A7W5FYE5)
  FMN + ATP + H(+) = FAD + diphosphate [RHEA:17237]
  riboflavin + ATP = FMN + ADP + H(+) [RHEA:14357]
